ecModel_batch_curated (Yeast-Species-GEMs, ec_Kluyveromyces_marxianus_GEM): Biosynthesis of unsaturated fatty acids
Organism: Kluyveromyces marxianus
90 reactions and 10 genes.

reaction | equation | compartment | EC | gene rule | PMID
acetyl-CoA C-acyltransferase (palmitoyl-CoA) | 3-oxooctadecanoyl-CoA + CoA => acetyl-CoA + palmitoyl-CoA | peroxisome | 2.3.1.16 | POT1 | -
acyl-CoA oxidase (hexadecanoyl-CoA) | oxygen + palmitoyl-CoA => hexadec-2-enoyl-CoA + hydrogen peroxide | peroxisome | 1.3.3.6 | POX1 | -
peroxisomal acyl-CoA thioesterase | H2O + palmitoyl-CoA => CoA + H+ + palmitate | peroxisome | 3.1.2.2 | TES1 | -
acetyl-CoA C-acyltransferase (tetracosanoyl-CoA) | 3-oxohexacosanoyl-CoA + CoA => acetyl-CoA + tetracosanoyl-CoA | peroxisome | 2.3.1.16 | POT1 | -
acyl-CoA oxidase (tetracosanoyl-CoA) | oxygen + tetracosanoyl-CoA => hydrogen peroxide + trans-tetracos-2-enoyl-CoA | peroxisome | 1.3.3.6 | POX1 | -
acetyl-CoA C-acyltransferase (myristoyl-CoA) | 3-oxopalmitoyl-CoA + CoA => acetyl-CoA + myristoyl-CoA | peroxisome | 2.3.1.16 | POT1 | -
acyl-CoA oxidase (tetradecanoyl-CoA) | myristoyl-CoA + oxygen => hydrogen peroxide + trans-tetradec-2-enoyl-CoA | peroxisome | 1.3.3.6 | POX1 | -
peroxisomal acyl-CoA thioesterase | H2O + myristoyl-CoA => CoA + H+ + myristate | peroxisome | 3.1.2.2 | TES1 | -
acetyl-CoA C-acyltransferase (lauroyl-CoA) | 3-oxotetradecanoyl-CoA + CoA => acetyl-CoA + lauroyl-CoA | peroxisome | 2.3.1.16 | POT1 | -
acyl-CoA oxidase (dodecanoyl-CoA) | lauroyl-CoA + oxygen => hydrogen peroxide + trans-dodec-2-enoyl-CoA | peroxisome | 1.3.3.6 | POX1 | -
peroxisomal acyl-CoA thioesterase | H2O + lauroyl-CoA => CoA + H+ + laurate | peroxisome | 3.1.2.2 | TES1 | -
acetyl-CoA C-acyltransferase (octanoyl-CoA) | 3-oxodecanoyl-CoA + CoA => acetyl-CoA + octanoyl-CoA | peroxisome | 2.3.1.16 | POT1 | -
peroxisomal acyl-CoA thioesterase | H2O + octanoyl-CoA => CoA + H+ + octanoate | peroxisome | 3.1.2.2 | TES1 | -
acyl-CoA oxidase (octanoyl-CoA) | octanoyl-CoA + oxygen => hydrogen peroxide + trans-oct-2-enoyl-CoA | peroxisome | 1.3.3.6 | POX1 | -
acetyl-CoA C-acyltransferase (decanoyl-CoA) | 3-oxolauroyl-CoA + CoA => acetyl-CoA + decanoyl-CoA | peroxisome | 2.3.1.16 | POT1 | -
acyl-CoA oxidase (decanoyl-CoA) | decanoyl-CoA + oxygen => hydrogen peroxide + trans-dec-2-enoyl-CoA | peroxisome | 1.3.3.6 | POX1 | -
peroxisomal acyl-CoA thioesterase | decanoyl-CoA + H2O => CoA + decanoate + H+ | peroxisome | 3.1.2.2 | TES1 | -
acyl-CoA oxidase (hexacosanoyl-CoA) | hexacosanoyl-CoA + oxygen => hydrogen peroxide + trans-hexacos-2-enoyl-CoA | peroxisome | 1.3.3.6 | POX1 | -
3-oxoacyl-ACP reductase (3-hydroxybutanoyl-ACP) | H+ + NADPH + acetoacetyl-ACP => NADP(+) + 3-hydroxybutanoyl-ACP | mitochondrion | 1.1.1.100 | OAR1 | -
3-oxoacyl-ACP reductase (3-hydroxyhexanoyl-ACP) | H+ + NADPH + 3-oxo-hexanoyl-ACP => NADP(+) + 3-hydroxyhexanoyl-ACP | mitochondrion | 1.1.1.100 | OAR1 | -
3-oxoacyl-ACP reductase (3-hydroxyoctanoyl-ACP) | H+ + NADPH + 3-oxo-octanoyl-ACP => NADP(+) + 3-hydroxyoctanoyl-ACP | mitochondrion | 1.1.1.100 | OAR1 | -
peroxisomal acyl-CoA thioesterase (16:1) | H2O + palmitoleoyl-CoA(4-) => CoA + H+ + palmitoleate | peroxisome | 3.1.2.2 | TES1 | -
peroxisomal acyl-CoA thioesterase (18:1) | H2O + oleoyl-CoA => CoA + H+ + oleate | peroxisome | 3.1.2.2 | TES1 | -
acyl-CoA oxidase (palmitoleoyl-CoA) | oxygen + palmitoleoyl-CoA(4-) => hydrogen peroxide + trans-2,cis-9-hexadecadienoyl-CoA | peroxisome | 1.3.3.6 | POX1 | -
acyl-CoA oxidase (oleoyl-CoA) | oleoyl-CoA + oxygen => hydrogen peroxide + trans-2,cis-9-octadecadienoyl-CoA | peroxisome | 1.3.3.6 | POX1 | -
acetyl-CoA C-acyltransferase (acetyl-CoA) | CoA + acetoacetyl-CoA => 2 acetyl-CoA | peroxisome | 2.3.1.16 | POT1 | -
acetyl-CoA C-acyltransferase (butanoyl-CoA) | CoA + 3-oxohexanoyl-CoA => acetyl-CoA + butanoyl-CoA | peroxisome | 2.3.1.16 | POT1 | -
peroxisomal acyl-CoA thioesterase (4:0) | H2O + butanoyl-CoA => CoA + H+ + butyrate | peroxisome | 3.1.2.2 | TES1 | -
acyl-CoA oxidase (butanoyl-CoA) | oxygen + butanoyl-CoA => hydrogen peroxide + but-2-enoyl-CoA | peroxisome | 1.3.3.6 | POX1 | -
acetyl-CoA C-acyltransferase (hexanoyl-CoA) | CoA + 3-oxooctanoyl-CoA => acetyl-CoA + hexanoyl-CoA | peroxisome | 2.3.1.16 | POT1 | -
peroxisomal acyl-CoA thioesterase (6:0) | H2O + hexanoyl-CoA => CoA + H+ + hexanoate | peroxisome | 3.1.2.2 | TES1 | -
acyl-CoA oxidase (hexanoyl-CoA) | oxygen + hexanoyl-CoA => hydrogen peroxide + trans-hex-2-enoyl-CoA | peroxisome | 1.3.3.6 | POX1 | -
acetyl-CoA C-acyltransferase (stearoyl-CoA) | CoA + 3-oxoicosanoyl-CoA => acetyl-CoA + stearoyl-CoA | peroxisome | 2.3.1.16 | POT1 | -
acyl-CoA oxidase (octadecanoyl-CoA) | oxygen + stearoyl-CoA => hydrogen peroxide + trans-octadec-2-enoyl-CoA | peroxisome | 1.3.3.6 | POX1 | -
peroxisomal acyl-CoA thioesterase | H2O + stearoyl-CoA => CoA + H+ + stearate | peroxisome | 3.1.2.2 | TES1 | -
acetyl-CoA C-acyltransferase (icosanoyl-CoA) | CoA + 3-oxodocosanoyl-CoA => acetyl-CoA + icosanoyl-CoA | peroxisome | 2.3.1.16 | POT1 | -
acyl-CoA oxidase (icosanoyl-CoA) | oxygen + icosanoyl-CoA => hydrogen peroxide + trans-icos-2-enoyl-CoA | peroxisome | 1.3.3.6 | POX1 | -
acetyl-CoA C-acyltransferase (docosanoyl-CoA) | CoA + 3-oxotetracosanoyl-CoA => acetyl-CoA + docosanoyl-CoA | peroxisome | 2.3.1.16 | POT1 | -
acyl-CoA oxidase (docosanoyl-CoA) | oxygen + docosanoyl-CoA => hydrogen peroxide + trans-docos-2-enoyl-CoA | peroxisome | 1.3.3.6 | POX1 | -
acetyl-CoA C-acyltransferase (cis-tetradec-7-enoyl-CoA) | CoA + 3-oxo-cis-hexadec-9-enoyl-CoA => acetyl-CoA + cis-tetradec-7-enoyl-CoA | peroxisome | 2.3.1.16 | POT1 | -
acyl-CoA oxidase (cis-tetradec-7-enoyl-CoA) | oxygen + cis-tetradec-7-enoyl-CoA => hydrogen peroxide + trans-2,cis-7-tetradecadienoyl-CoA | peroxisome | 1.3.3.6 | POX1 | -
acetyl-CoA C-acyltransferase (cis-dodec-5-enoyl-CoA) | CoA + 3-oxo-cis-tetradec-7-enoyl-CoA => acetyl-CoA + cis-dodec-5-enoyl-CoA | peroxisome | 2.3.1.16 | POT1 | -
acyl-CoA oxidase (cis-dodec-5-enoyl-CoA) | oxygen + cis-dodec-5-enoyl-CoA => hydrogen peroxide + trans-2,cis-5-dodecadienoyl-CoA | peroxisome | 1.3.3.6 | POX1 | -
acetyl-CoA C-acyltransferase (cis-dec-3-enoyl-CoA) | CoA + 3-oxo-cis-dodec-5-enoyl-CoA => acetyl-CoA + cis-dec-3-enoyl-CoA | peroxisome | 2.3.1.16 | POT1 | -
acetyl-CoA C-acyltransferase (cis-hexadec-7-enoyl-CoA) | CoA + 3-oxo-cis-octadec-9-enoyl-CoA => acetyl-CoA + cis-hexadec-7-enoyl-CoA | peroxisome | 2.3.1.16 | POT1 | -
acyl-CoA oxidase (cis-hexadec-7-enoyl-CoA) | oxygen + cis-hexadec-7-enoyl-CoA => hydrogen peroxide + trans-2,cis-7-hexadecadienoyl-CoA | peroxisome | 1.3.3.6 | POX1 | -
acetyl-CoA C-acyltransferase (cis-tetradec-5-enoyl-CoA) | CoA + 3-oxo-cis-hexadec-7-enoyl-CoA => acetyl-CoA + cis-tetradec-5-enoyl-CoA | peroxisome | 2.3.1.16 | POT1 | -
acyl-CoA oxidase (cis-tetradec-5-enoyl-CoA) | oxygen + cis-tetradec-5-enoyl-CoA => hydrogen peroxide + trans-2,cis-5-tetradecadienoyl-CoA | peroxisome | 1.3.3.6 | POX1 | -
acetyl-CoA C-acyltransferase (cis-dodec-3-enoyl-CoA) | CoA + 3-oxo-cis-tetradec-5-enoyl-CoA => acetyl-CoA + cis-dodec-3-enoyl-CoA | peroxisome | 2.3.1.16 | POT1 | -
B-ketoacyl-CoA reductase ((S)-3-hydroxytetradecanoyl-CoA) (No1) | H+ [endoplasmic reticulum membrane] + 3-oxotetradecanoyl-CoA [endoplasmic reticulum membrane] + NADPH [endoplasmic reticulum membrane] + 7.5689e-05 prot_W0T7P9 [cytoplasm] => NADP(+) [endoplasmic reticulum membrane] + (S)-3-hydroxytetradecanoyl-CoA [endoplasmic reticulum membrane] | several | - | IFA38 | -
B-hydroxyacyl-CoA dehydratase (trans-tetradec-2-enoyl-CoA) (No1) | (S)-3-hydroxytetradecanoyl-CoA [endoplasmic reticulum membrane] + 1.382e-10 prot_W0T8S9 [cytoplasm] => H2O [endoplasmic reticulum membrane] + trans-tetradec-2-enoyl-CoA [endoplasmic reticulum membrane] | several | - | PHS1 | -
trans-2-enoyl-CoA reductase (n-C14:0CoA) | H+ + NADPH + trans-tetradec-2-enoyl-CoA => myristoyl-CoA + NADP(+) | endoplasmic reticulum membrane | 1.3.1.93 | TSC13 | -
B-hydroxyacyl-CoA dehydratase (trans-tetradec-2-enoyl-CoA) (reversible) (No1) | H2O [endoplasmic reticulum membrane] + trans-tetradec-2-enoyl-CoA [endoplasmic reticulum membrane] + 1.382e-10 prot_W0T8S9 [cytoplasm] => (S)-3-hydroxytetradecanoyl-CoA [endoplasmic reticulum membrane] | several | - | PHS1 | -
B-ketoacyl-CoA reductase ((S)-3-hydroxypalmitoyl-CoA) (No1) | H+ [endoplasmic reticulum membrane] + 3-oxopalmitoyl-CoA [endoplasmic reticulum membrane] + NADPH [endoplasmic reticulum membrane] + 7.5689e-05 prot_W0T7P9 [cytoplasm] => NADP(+) [endoplasmic reticulum membrane] + (S)-3-hydroxypalmitoyl-CoA [endoplasmic reticulum membrane] | several | - | IFA38 | -
B-hydroxyacyl-CoA dehydratase (trans-hexadec-2-enoyl-CoA) (No1) | (S)-3-hydroxypalmitoyl-CoA [endoplasmic reticulum membrane] + 1.382e-10 prot_W0T8S9 [cytoplasm] => H2O [endoplasmic reticulum membrane] + trans-hexadec-2-enoyl-CoA [endoplasmic reticulum membrane] | several | - | PHS1 | -
trans-2-enoyl-CoA reductase (n-C16:0CoA) | H+ + NADPH + trans-hexadec-2-enoyl-CoA => palmitoyl-CoA + NADP(+) | endoplasmic reticulum membrane | 1.3.1.93 | TSC13 | -
elongase II (3-oxooctadecanoyl-CoA) (No1) | malonyl-CoA [endoplasmic reticulum membrane] + H+ [endoplasmic reticulum membrane] + palmitoyl-CoA [endoplasmic reticulum membrane] + 0.00010288 prot_W0T4N5 [cytoplasm] => CO2 [endoplasmic reticulum membrane] + CoA [endoplasmic reticulum membrane] + 3-oxooctadecanoyl-CoA [endoplasmic reticulum membrane] | several | - | ELO2 | -
B-ketoacyl-CoA reductase (3-hydroxyoctadecanoyl-CoA) (No1) | H+ [endoplasmic reticulum membrane] + 3-oxooctadecanoyl-CoA [endoplasmic reticulum membrane] + NADPH [endoplasmic reticulum membrane] + 7.5689e-05 prot_W0T7P9 [cytoplasm] => NADP(+) [endoplasmic reticulum membrane] + 3-hydroxyoctadecanoyl-CoA [endoplasmic reticulum membrane] | several | - | IFA38 | -
B-hydroxyacyl-CoA dehydratase (trans-octadec-2-enoyl-CoA) (No1) | 3-hydroxyoctadecanoyl-CoA [endoplasmic reticulum membrane] + 1.382e-10 prot_W0T8S9 [cytoplasm] => H2O [endoplasmic reticulum membrane] + trans-octadec-2-enoyl-CoA [endoplasmic reticulum membrane] | several | - | PHS1 | -
trans-2-enoyl-CoA reductase (n-C18:0CoA) | H+ + NADPH + trans-octadec-2-enoyl-CoA => stearoyl-CoA + NADP(+) | endoplasmic reticulum membrane | 1.3.1.93 | TSC13 | -
elongase II or III (3-oxoicosanoyl-CoA) (arm) | malonyl-CoA + H+ + stearoyl-CoA => pmet_r_2157 | endoplasmic reticulum membrane | - | ELO2 or ELO3 | -
elongase II or III (3-oxoicosanoyl-CoA) (No1) | 0.00010288 prot_W0T4N5 [cytoplasm] + pmet_r_2157 [endoplasmic reticulum membrane] => CO2 [endoplasmic reticulum membrane] + CoA [endoplasmic reticulum membrane] + 3-oxoicosanoyl-CoA [endoplasmic reticulum membrane] | several | - | ELO2 | -
B-ketoacyl-CoA reductase (3-hydroxyicosanoyl-CoA) (No1) | H+ [endoplasmic reticulum membrane] + 3-oxoicosanoyl-CoA [endoplasmic reticulum membrane] + NADPH [endoplasmic reticulum membrane] + 7.5689e-05 prot_W0T7P9 [cytoplasm] => NADP(+) [endoplasmic reticulum membrane] + 3-hydroxyicosanoyl-CoA [endoplasmic reticulum membrane] | several | - | IFA38 | -
B-hydroxyacyl-CoA dehydratase (trans-icos-2-enoyl-CoA) (No1) | 3-hydroxyicosanoyl-CoA [endoplasmic reticulum membrane] + 1.382e-10 prot_W0T8S9 [cytoplasm] => H2O [endoplasmic reticulum membrane] + trans-icos-2-enoyl-CoA [endoplasmic reticulum membrane] | several | - | PHS1 | -
trans-2-enoyl-CoA reductase (n-C20:0CoA) | H+ + NADPH + trans-icos-2-enoyl-CoA => icosanoyl-CoA + NADP(+) | endoplasmic reticulum membrane | 1.3.1.93 | TSC13 | -
elongase II or III (3-oxodocosanoyl-CoA) (arm) | malonyl-CoA + H+ + icosanoyl-CoA => pmet_r_2158 | endoplasmic reticulum membrane | - | ELO2 or ELO3 | -
elongase II or III (3-oxodocosanoyl-CoA) (No1) | 0.00010288 prot_W0T4N5 [cytoplasm] + pmet_r_2158 [endoplasmic reticulum membrane] => CO2 [endoplasmic reticulum membrane] + CoA [endoplasmic reticulum membrane] + 3-oxodocosanoyl-CoA [endoplasmic reticulum membrane] | several | - | ELO2 | -
B-ketoacyl-CoA reductase (3-hydroxydocosanoyl-CoA) (No1) | H+ [endoplasmic reticulum membrane] + 3-oxodocosanoyl-CoA [endoplasmic reticulum membrane] + NADPH [endoplasmic reticulum membrane] + 7.5689e-05 prot_W0T7P9 [cytoplasm] => NADP(+) [endoplasmic reticulum membrane] + 3-hydroxydocosanoyl-CoA [endoplasmic reticulum membrane] | several | - | IFA38 | -
B-hydroxyacyl-CoA dehydratase (trans-docos-2-enoyl-CoA) (No1) | 3-hydroxydocosanoyl-CoA [endoplasmic reticulum membrane] + 1.382e-10 prot_W0T8S9 [cytoplasm] => H2O [endoplasmic reticulum membrane] + trans-docos-2-enoyl-CoA [endoplasmic reticulum membrane] | several | - | PHS1 | -
trans-2-enoyl-CoA reductase (n-C22:0CoA) | H+ + NADPH + trans-docos-2-enoyl-CoA => docosanoyl-CoA + NADP(+) | endoplasmic reticulum membrane | 1.3.1.93 | TSC13 | -
elongase II or III (3-oxotetracosanoyl-CoA) (arm) | malonyl-CoA + H+ + docosanoyl-CoA => pmet_r_2159 | endoplasmic reticulum membrane | - | ELO2 or ELO3 | -
elongase II or III (3-oxotetracosanoyl-CoA) (No1) | 0.00010288 prot_W0T4N5 [cytoplasm] + pmet_r_2159 [endoplasmic reticulum membrane] => CO2 [endoplasmic reticulum membrane] + CoA [endoplasmic reticulum membrane] + 3-oxotetracosanoyl-CoA [endoplasmic reticulum membrane] | several | - | ELO2 | -
B-ketoacyl-CoA reductase (3-hydroxytetracosanoyl-CoA) (No1) | H+ [endoplasmic reticulum membrane] + 3-oxotetracosanoyl-CoA [endoplasmic reticulum membrane] + NADPH [endoplasmic reticulum membrane] + 7.5689e-05 prot_W0T7P9 [cytoplasm] => NADP(+) [endoplasmic reticulum membrane] + 3-hydroxytetracosanoyl-CoA [endoplasmic reticulum membrane] | several | - | IFA38 | -
B-hydroxyacyl-CoA dehydratase (trans-tetracos-2-enoyl-CoA) (No1) | 3-hydroxytetracosanoyl-CoA [endoplasmic reticulum membrane] + 1.382e-10 prot_W0T8S9 [cytoplasm] => H2O [endoplasmic reticulum membrane] + trans-tetracos-2-enoyl-CoA [endoplasmic reticulum membrane] | several | - | PHS1 | -
trans-2-enoyl-CoA reductase (n-C24:0CoA) | H+ + NADPH + trans-tetracos-2-enoyl-CoA => tetracosanoyl-CoA + NADP(+) | endoplasmic reticulum membrane | 1.3.1.93 | TSC13 | -
elongase III (3-oxohexacosanoyl-CoA) (No1) | malonyl-CoA [endoplasmic reticulum membrane] + H+ [endoplasmic reticulum membrane] + tetracosanoyl-CoA [endoplasmic reticulum membrane] + 0.00010288 prot_W0TBZ3 [cytoplasm] => CO2 [endoplasmic reticulum membrane] + CoA [endoplasmic reticulum membrane] + 3-oxohexacosanoyl-CoA [endoplasmic reticulum membrane] | several | - | ELO3 | -
B-ketoacyl-CoA reductase ((S)-3-hydroxyhexacosanoyl-CoA) (No1) | H+ [endoplasmic reticulum membrane] + 3-oxohexacosanoyl-CoA [endoplasmic reticulum membrane] + NADPH [endoplasmic reticulum membrane] + 7.5689e-05 prot_W0T7P9 [cytoplasm] => NADP(+) [endoplasmic reticulum membrane] + (S)-3-hydroxyhexacosanoyl-CoA [endoplasmic reticulum membrane] | several | - | IFA38 | -
B-hydroxyacyl-CoA dehydratase (trans-hexacos-2-enoyl-CoA) (No1) | (S)-3-hydroxyhexacosanoyl-CoA [endoplasmic reticulum membrane] + 1.382e-10 prot_W0T8S9 [cytoplasm] => H2O [endoplasmic reticulum membrane] + trans-hexacos-2-enoyl-CoA [endoplasmic reticulum membrane] | several | - | PHS1 | -
trans-2-enoyl-CoA reductase (n-C26:0CoA) | H+ + NADPH + trans-hexacos-2-enoyl-CoA => NADP(+) + hexacosanoyl-CoA | endoplasmic reticulum membrane | 1.3.1.93 | TSC13 | -
B-hydroxyacyl-CoA dehydratase (trans-hexacos-2-enoyl-CoA) (reversible) (No1) | H2O [endoplasmic reticulum membrane] + trans-hexacos-2-enoyl-CoA [endoplasmic reticulum membrane] + 1.382e-10 prot_W0T8S9 [cytoplasm] => (S)-3-hydroxyhexacosanoyl-CoA [endoplasmic reticulum membrane] | several | - | PHS1 | -
B-hydroxyacyl-CoA dehydratase (trans-tetracos-2-enoyl-CoA) (reversible) (No1) | H2O [endoplasmic reticulum membrane] + trans-tetracos-2-enoyl-CoA [endoplasmic reticulum membrane] + 1.382e-10 prot_W0T8S9 [cytoplasm] => 3-hydroxytetracosanoyl-CoA [endoplasmic reticulum membrane] | several | - | PHS1 | -
elongase II or III (3-oxotetracosanoyl-CoA) (No2) | 0.00010288 prot_W0TBZ3 [cytoplasm] + pmet_r_2159 [endoplasmic reticulum membrane] => CO2 [endoplasmic reticulum membrane] + CoA [endoplasmic reticulum membrane] + 3-oxotetracosanoyl-CoA [endoplasmic reticulum membrane] | several | - | ELO3 | -
B-hydroxyacyl-CoA dehydratase (trans-docos-2-enoyl-CoA) (reversible) (No1) | H2O [endoplasmic reticulum membrane] + trans-docos-2-enoyl-CoA [endoplasmic reticulum membrane] + 1.382e-10 prot_W0T8S9 [cytoplasm] => 3-hydroxydocosanoyl-CoA [endoplasmic reticulum membrane] | several | - | PHS1 | -
elongase II or III (3-oxodocosanoyl-CoA) (No2) | 0.00010288 prot_W0TBZ3 [cytoplasm] + pmet_r_2158 [endoplasmic reticulum membrane] => CO2 [endoplasmic reticulum membrane] + CoA [endoplasmic reticulum membrane] + 3-oxodocosanoyl-CoA [endoplasmic reticulum membrane] | several | - | ELO3 | -
B-hydroxyacyl-CoA dehydratase (trans-icos-2-enoyl-CoA) (reversible) (No1) | H2O [endoplasmic reticulum membrane] + trans-icos-2-enoyl-CoA [endoplasmic reticulum membrane] + 1.382e-10 prot_W0T8S9 [cytoplasm] => 3-hydroxyicosanoyl-CoA [endoplasmic reticulum membrane] | several | - | PHS1 | -
elongase II or III (3-oxoicosanoyl-CoA) (No2) | pmet_r_2157 [endoplasmic reticulum membrane] + 0.00010288 prot_W0TBZ3 [cytoplasm] => CO2 [endoplasmic reticulum membrane] + CoA [endoplasmic reticulum membrane] + 3-oxoicosanoyl-CoA [endoplasmic reticulum membrane] | several | - | ELO3 | -
stearoyl-CoA desaturase (n-C18:0CoA -> n-C18:1CoA), ER membrane (No1) | H+ [endoplasmic reticulum membrane] + stearoyl-CoA [endoplasmic reticulum membrane] + oxygen [endoplasmic reticulum membrane] + NADH [endoplasmic reticulum membrane] + 0.00079365 prot_W0T4Z7 [cytoplasm] => 2 H2O [endoplasmic reticulum membrane] + NAD [endoplasmic reticulum membrane] + oleoyl-CoA [endoplasmic reticulum membrane] | several | - | OLE1 | -
B-hydroxyacyl-CoA dehydratase (trans-octadec-2-enoyl-CoA) (reversible) (No1) | H2O [endoplasmic reticulum membrane] + trans-octadec-2-enoyl-CoA [endoplasmic reticulum membrane] + 1.382e-10 prot_W0T8S9 [cytoplasm] => 3-hydroxyoctadecanoyl-CoA [endoplasmic reticulum membrane] | several | - | PHS1 | -
palmitoyl-CoA desaturase (n-C16:0CoA -> n-C16:1CoA), ER membrane (No1) | H+ [endoplasmic reticulum membrane] + palmitoyl-CoA [endoplasmic reticulum membrane] + oxygen [endoplasmic reticulum membrane] + NADH [endoplasmic reticulum membrane] + 0.00055556 prot_W0T4Z7 [cytoplasm] => 2 H2O [endoplasmic reticulum membrane] + palmitoleoyl-CoA(4-) [endoplasmic reticulum membrane] + NAD [endoplasmic reticulum membrane] | several | - | OLE1 | -
B-hydroxyacyl-CoA dehydratase (trans-hexadec-2-enoyl-CoA) (reversible) (No1) | H2O [endoplasmic reticulum membrane] + trans-hexadec-2-enoyl-CoA [endoplasmic reticulum membrane] + 1.382e-10 prot_W0T8S9 [cytoplasm] => (S)-3-hydroxypalmitoyl-CoA [endoplasmic reticulum membrane] | several | - | PHS1 | -